Organism: Upupa epops. Proteins placed by automatic annotation (unreviewed entries).

Member: carnitine O-palmitoyltransferase (EC 2.3.1.21). Genes: Cpt1a (UPUEPO_R05659, A0A7K6BCA0)
  (R)-carnitine + hexadecanoyl-CoA = O-hexadecanoyl-(R)-carnitine + CoA [RHEA:12661]
Member: carnitine O-palmitoyltransferase (EC 2.3.1.21); carnitine O-octanoyltransferase (EC 2.3.1.137). Genes: Cpt2 (UPUEPO_R00958, A0A7K6AKD4)
  (R)-carnitine + hexadecanoyl-CoA = O-hexadecanoyl-(R)-carnitine + CoA [RHEA:12661]
  octanoyl-CoA + (R)-carnitine = O-octanoyl-(R)-carnitine + CoA [RHEA:17177]
  4,8-dimethylnonanoyl-CoA + (R)-carnitine = O-4,8-dimethylnonanoyl-(R)-carnitine + CoA [RHEA:44860]
  (5Z)-tetradecenoyl-CoA + (R)-carnitine = O-(5Z)-tetradecenoyl-(R)-carnitine + CoA [RHEA:44852]
  dodecanoyl-CoA + (R)-carnitine = O-dodecanoyl-R-carnitine + CoA [RHEA:40279]
  eicosanoyl-CoA + (R)-carnitine = O-eicosanoyl-(R)-carnitine + CoA [RHEA:44844]
  decanoyl-CoA + (R)-carnitine = O-decanoyl-(R)-carnitine + CoA [RHEA:44828]
  (R)-carnitine + octadecanoyl-CoA = O-octadecanoyl-(R)-carnitine + CoA [RHEA:44840]
  (R)-carnitine + (9Z)-octadecenoyl-CoA = O-(9Z)-octadecenoyl-(R)-carnitine + CoA [RHEA:44856]
  tetradecanoyl-CoA + (R)-carnitine = O-tetradecanoyl-(R)-carnitine + CoA [RHEA:44832]
  (9Z)-tetradecenoyl-CoA + (R)-carnitine = O-(9Z)-tetradecenoyl-(R)-carnitine + CoA [RHEA:44848]
Member: enoyl-CoA hydratase (EC 4.2.1.17); long-chain-3-hydroxyacyl-CoA dehydrogenase (EC 1.1.1.211). Genes: Hadha (UPUEPO_R11482, A0A7K6BFY0)
  a (3S)-3-hydroxyacyl-CoA = a (2E)-enoyl-CoA + H2O [RHEA:16105]
  a 4-saturated-(3S)-3-hydroxyacyl-CoA = a (3E)-enoyl-CoA + H2O [RHEA:20724]
  (3S)-hydroxyhexadecanoyl-CoA + NAD(+) = 3-oxohexadecanoyl-CoA + NADH + H(+) [RHEA:31159]
  (3S)-hydroxydecanoyl-CoA + NAD(+) = 3-oxodecanoyl-CoA + NADH + H(+) [RHEA:31187]
  (3S)-hydroxyoctanoyl-CoA + NAD(+) = 3-oxooctanoyl-CoA + NADH + H(+) [RHEA:31195]
  (3S)-hydroxyhexadecanoyl-CoA = (2E)-hexadecenoyl-CoA + H2O [RHEA:31163]
  (3S)-3-hydroxydodecanoyl-CoA + NAD(+) = 3-oxododecanoyl-CoA + NADH + H(+) [RHEA:31179]
  (3S)-hydroxytetradecanoyl-CoA + NAD(+) = 3-oxotetradecanoyl-CoA + NADH + H(+) [RHEA:31167]
  (3S)-hydroxyoctanoyl-CoA = (2E)-octenoyl-CoA + H2O [RHEA:31199]
  (3S)-3-hydroxydodecanoyl-CoA = (2E)-dodecenoyl-CoA + H2O [RHEA:31075]
  1'-[1,2-di-(9Z,12Z-octadecadienoyl)-sn-glycero-3-phospho]-3'-[1-(9Z,12Z-octadecadienoyl)-sn-glycero-3-phospho]-glycerol + (9Z,12Z)-octadecadienoyl-CoA = 1',3'-bis-[1,2-di-(9Z,12Z-octadecadienoyl)-sn-glycero-3-phospho]-glycerol + CoA [RHEA:43672]
  1'-[1,2-di-(9Z,12Z-octadecadienoyl)-sn-glycero-3-phospho]-3'-[1-(9Z,12Z-octadecadienoyl)-sn-glycero-3-phospho]-glycerol + (9Z)-octadecenoyl-CoA = 1'-[1,2-di-(9Z,12Z-octadecadienoyl)-sn-glycero-3-phospho]-3'-[1-(9Z,12Z-octadecadienoyl)-2-(9Z-octadecenoyl)-sn-glycero-3-phospho]-glycerol + CoA [RHEA:43676]
  1'-[1,2-di-(9Z,12Z-octadecadienoyl)-sn-glycero-3-phospho]-3'-[1-(9Z,12Z-octadecadienoyl)-sn-glycero-3-phospho]-glycerol + hexadecanoyl-CoA = 1'-[1,2-di-(9Z,12Z-octadecadienoyl)-sn-glycero-3-phospho]-3'-[1-(9Z,12Z-octadecadienoyl)-2-hexadecanoyl-sn-glycero-3-phospho]-glycerol + CoA [RHEA:43680]
  a long-chain (3S)-3-hydroxy fatty acyl-CoA + NAD(+) = a long-chain 3-oxo-fatty acyl-CoA + NADH + H(+) [RHEA:52656]
Member: carnitine O-octanoyltransferase (EC 2.3.1.137). Genes: Crot (UPUEPO_R08178, A0A7K6AL92)
  octanoyl-CoA + (R)-carnitine = O-octanoyl-(R)-carnitine + CoA [RHEA:17177]
  4,8-dimethylnonanoyl-CoA + (R)-carnitine = O-4,8-dimethylnonanoyl-(R)-carnitine + CoA [RHEA:44860]

Pathway: fatty acid beta-oxidation (lipid metabolism) in Upupa epops.
